Tetrahydrofolate biosynthesis in Calocera cornea HHB12733

Class: Cofactor biosynthesis. Proteins placed by automatic annotation (unreviewed entries).

Sub-pathway: 4-aminobenzoate from chorismate
Step 1 of 2: aminodeoxychorismate synthase (EC 2.6.1.85). Genes: CALCODRAFT_494826 (A0A165GVK2)
  chorismate + L-glutamine = 4-amino-4-deoxychorismate + L-glutamate [RHEA:11672]

Sub-pathway: 7,8-dihydrofolate from 2-amino-4-hydroxy-6-hydroxymethyl-7,8-dihydropteridine diphosphate and 4-aminobenzoate
Step 1 of 2: dihydropteroate synthase (EC 2.5.1.15); 2-amino-4-hydroxy-6-hydroxymethyldihydropteridine diphosphokinase (EC 2.7.6.3); dihydroneopterin aldolase (EC 4.1.2.25). Genes: CALCODRAFT_430038 (A0A165I1N0)
  (7,8-dihydropterin-6-yl)methyl diphosphate + 4-aminobenzoate = 7,8-dihydropteroate + diphosphate [RHEA:19949]
  6-hydroxymethyl-7,8-dihydropterin + ATP = (7,8-dihydropterin-6-yl)methyl diphosphate + AMP + H(+) [RHEA:11412]
  7,8-dihydroneopterin = 6-hydroxymethyl-7,8-dihydropterin + glycolaldehyde [RHEA:10540]
